Organism: Malus domestica
Source: MapMan bin assignment (PLAZA 5.0)

Genes assigned to this bin (2):
- MD01G1181700
- MD07G1251900

MapMan bin: Phytohormone action > signalling peptides > NCRP (non-cysteine-rich-peptide) category > CLE-TDIF-peptide activity > TDIF-peptide receptor (PXY)
Identifier: 11.10.1.9.2
Parent bin: Phytohormone action > signalling peptides > NCRP (non-cysteine-rich-peptide) category > CLE-TDIF-peptide activity
